L-cysteine biosynthesis in Meloidogyne hapla

Class: Amino-acid biosynthesis. Proteins placed by automatic annotation (unreviewed entries).

Other members. Genes: A0A1I8BFK8
